Organism: Lupinus albus
Source: MapMan bin assignment (PLAZA 5.0)

Genes assigned to this bin (101):
Lalb_Chr04g0246911, Lalb_Chr22g0361521, Lalb_Chr07g0183871, Lalb_Chr10g0104841, Lalb_Chr01g0008071, Lalb_Chr17g0336861, Lalb_Chr13g0297031, Lalb_Chr23g0273971, Lalb_Chr10g0095081, Lalb_Chr03g0034031, Lalb_Chr02g0143051, Lalb_Chr13g0296921, Lalb_Chr24g0395861, Lalb_Chr05g0216131, Lalb_Chr16g0380171, Lalb_Chr20g0114501, Lalb_Chr06g0164811, Lalb_Chr19g0130371, Lalb_Chr19g0129511, Lalb_Chr18g0058391, Lalb_Chr04g0259881, Lalb_Chr22g0349741, Lalb_Chr07g0184711, Lalb_Chr16g0389991, Lalb_Chr14g0364071,
Lalb_Chr07g0178891, Lalb_Chr02g0150881, Lalb_Chr15g0081171, Lalb_Chr03g0042931, Lalb_Chr23g0270581, Lalb_Chr04g0250941, Lalb_Chr05g0214941, Lalb_Chr12g0202591, Lalb_Chr17g0342341, Lalb_Chr18g0058401, Lalb_Chr10g0098191, Lalb_Chr07g0193371, Lalb_Chr21g0305941, Lalb_Chr23g0267801, Lalb_Chr15g0083251, Lalb_Chr04g0254511, Lalb_Chr18g0051741, Lalb_Chr21g0309381, Lalb_Chr10g0103551, Lalb_Chr04g0251411, Lalb_Chr05g0229971, Lalb_Chr08g0240621, Lalb_Chr21g0318301, Lalb_Chr07g0193561, Lalb_Chr02g0156811,
Lalb_Chr02g0146571, Lalb_Chr09g0325711, Lalb_Chr04g0261641, Lalb_Chr04g0250771, Lalb_Chr12g0202391, Lalb_Chr06g0162161, Lalb_Chr05g0216461, Lalb_Chr19g0135181, Lalb_Chr04g0264831, Lalb_Chr21g0305951, Lalb_Chr23g0268711, Lalb_Chr14g0364011, Lalb_Chr17g0346101, Lalb_Chr01g0015371, Lalb_Chr21g0309391, Lalb_Chr17g0346091, Lalb_Chr03g0043311, Lalb_Chr04g0261741, Lalb_Chr04g0256141, Lalb_Chr13g0295131, Lalb_Chr19g0132191, Lalb_Chr05g0228481, Lalb_Chr22g0359991, Lalb_Chr04g0251981, Lalb_Chr02g0141921,
Lalb_Chr08g0244011, Lalb_Chr02g0141591, Lalb_Chr05g0228881, Lalb_Chr20g0115121, Lalb_Chr12g0196541, Lalb_Chr04g0262761, Lalb_Chr12g0209501, Lalb_Chr12g0203861, Lalb_Chr07g0186511, Lalb_Chr22g0351981, Lalb_Chr16g0381721, Lalb_Chr08g0244881, Lalb_Chr18g0046851, Lalb_Chr12g0205191, Lalb_Chr12g0208521, Lalb_Chr03g0034041, Lalb_Chr09g0327751, Lalb_Chr10g0100111, Lalb_Chr23g0267831, Lalb_Chr10g0104831, Lalb_Chr11g0063281, Lalb_Chr09g0327741, Lalb_Chr11g0069021, Lalb_Chr24g0397041, Lalb_Chr16g0392041,
Lalb_Chr05g0221671

MapMan bin: Solute transport > carrier-mediated transport > solute transporter (MTCC)
Identifier: 24.2.13
Parent bin: Solute transport > carrier-mediated transport
